EMBL GEMs Streptomyces atroolivaceus NRRL ISP 5137: Glycerophospholipid metabolism
Organism: Streptomyces atroolivaceus NRRL ISP 5137
97 reactions and 21 genes.
The model file names no subsystems; reactions are grouped by the subsystem or pathway that their identifiers have in BiGG, VMH, KEGG or MetaCyc, so a group may be only a fragment of its pathway.

1. 2-acyl-glycerophospho-ethanolamine acyltransferase (n-C18:0) (2AGPEAT180), EC 2.3.1.40
   2-Acyl-sn-glycero-3-phosphoethanolamine (n-C18:0) + ATP + Octadecanoate (n-C18:0) -> AMP + Phosphatidylethanolamine (dioctadecanoyl, n-C18:0) + Diphosphate  (cytosol)
   Genes: ACWM3M_RS02495 or ACWM3M_RS05105

2. Aldose reductase (acetol) (ALR4x)
   Acetol + H+ + NADH -> (R)-Propane-1,2-diol + NAD+  (cytosol)

3. Lysophospholipase L2 (2-acylglycerophosphoethanolamine, n-C16:0) (LPLIPAL2E160), EC 3.1.1.5
   2-Acyl-sn-glycero-3-phosphoethanolamine (n-C16:0) + H2O -> Sn-Glycero-3-phosphoethanolamine + H+ + Hexadecanoate (n-C16:0)  (cytosol)
   Genes: ACWM3M_RS05620

4. Glycerophosphodiester phosphodiesterase (Glycerophosphoethanolamine) (GPDDA2), EC 3.1.4.46
   Sn-Glycero-3-phosphoethanolamine + H2O -> Ethanolamine + Glycerol 3-phosphate + H+  (cytosol)
   Genes: ACWM3M_RS16985 or ACWM3M_RS26390 or ACWM3M_RS29540 or ACWM3M_RS28770

5. Glycerol-3-phosphate acyltransferase (C12:0) (G3PAT120), EC 2.3.1.15
   Dodecanoyl-ACP (n-C12:0ACP) + Glycerol 3-phosphate -> 1-dodecanoyl-sn-glycerol 3-phosphate + Acyl carrier protein  (cytosol)

6. 1-tetradecanoyl-sn-glycerol 3-phosphate O-acyltransferase (n-C12:0) (AGPAT120), EC 2.3.1.51
   1-dodecanoyl-sn-glycerol 3-phosphate + Dodecanoyl-ACP (n-C12:0ACP) -> Acyl carrier protein + 1,2-didodecanoyl-sn-glycerol 3-phosphate  (cytosol)
   Genes: ACWM3M_RS19275

7. CDP-diacylglycerol synthetase (n-C12:0) (DASYN120), EC 2.7.7.41
   CTP + H+ + 1,2-didodecanoyl-sn-glycerol 3-phosphate -> CDP-1,2-didodecanoylglycerol + Diphosphate  (cytosol)

8. Phosphatidylglycerol synthase (n-C12:0) (PGSA120), EC 2.7.8.5
   CDP-1,2-didodecanoylglycerol + Glycerol 3-phosphate -> CMP + H+ + Phosphatidylglycerophosphate (didodecanoyl, n-C12:0)  (cytosol)

9. Phosphatidate phosphatase (n-C12:0) (PAPA120)
   H2O + 1,2-didodecanoyl-sn-glycerol 3-phosphate -> 1,2-Diacyl-sn-glycerol (didodecanoyl, n-C12:0) + Phosphate  (cytosol)
   Genes: ACWM3M_RS03805

10. Diacylglycerol kinase (n-C12:0) (DAGK120)
   1,2-Diacyl-sn-glycerol (didodecanoyl, n-C12:0) + ATP -> ADP + H+ + 1,2-didodecanoyl-sn-glycerol 3-phosphate  (cytosol)
   Genes: ACWM3M_RS11500

11. Glycerol-3-phosphate acyltransferase (C14:0) (G3PAT140), EC 2.3.1.15
   Glycerol 3-phosphate + Myristoyl-ACP (n-C14:0ACP) -> 1-tetradecanoyl-sn-glycerol 3-phosphate + Acyl carrier protein  (cytosol)

12. 1-tetradecanoyl-sn-glycerol 3-phosphate O-acyltransferase (n-C14:0) (AGPAT140), EC 2.3.1.51
   1-tetradecanoyl-sn-glycerol 3-phosphate + Myristoyl-ACP (n-C14:0ACP) -> Acyl carrier protein + 1,2-ditetradecanoyl-sn-glycerol 3-phosphate  (cytosol)
   Genes: ACWM3M_RS19275

13. CDP-diacylglycerol synthetase (n-C14:0) (DASYN140), EC 2.7.7.41
   CTP + H+ + 1,2-ditetradecanoyl-sn-glycerol 3-phosphate -> CDP-1,2-ditetradecanoylglycerol + Diphosphate  (cytosol)

14. Phosphatidylglycerol synthase (n-C14:0) (PGSA140)
   CDP-1,2-ditetradecanoylglycerol + Glycerol 3-phosphate -> CMP + H+ + Phosphatidylglycerophosphate (ditetradecanoyl, n-C14:0)  (cytosol)

15. Phosphatidylglycerol phosphate phosphatase (n-C14:0) (PGPP140)
   H2O + Phosphatidylglycerophosphate (ditetradecanoyl, n-C14:0) -> Phosphatidylglycerol (ditetradecanoyl, n-C14:0) + Phosphate  (cytosol)
   Genes: ACWM3M_RS03805

16. Phosphatidate phosphatase (n-C14:0) (PAPA140)
   H2O + 1,2-ditetradecanoyl-sn-glycerol 3-phosphate -> 1,2-Diacyl-sn-glycerol (ditetradecanoyl, n-C14:0) + Phosphate  (cytosol)
   Genes: ACWM3M_RS03805

17. Diacylglycerol kinase (n-C14:0) (DAGK140)
   1,2-Diacyl-sn-glycerol (ditetradecanoyl, n-C14:0) + ATP -> ADP + H+ + 1,2-ditetradecanoyl-sn-glycerol 3-phosphate  (cytosol)
   Genes: ACWM3M_RS11500

18. Glycerol-3-phosphate acyltransferase (C14:1) (G3PAT141), EC 2.3.1.15
   Glycerol 3-phosphate + Cis-tetradec-7-enoyl-[acyl-carrier protein] (n-C14:1) -> 1-tetradec-7-enoyl-sn-glycerol 3-phosphate + Acyl carrier protein  (cytosol)

19. 1-tetradec-7-enoyl-sn-glycerol 3-phosphate O-acyltransferase (n-C14:1) (AGPAT141), EC 2.3.1.51
   1-tetradec-7-enoyl-sn-glycerol 3-phosphate + Cis-tetradec-7-enoyl-[acyl-carrier protein] (n-C14:1) -> Acyl carrier protein + 1,2-ditetradec-7-enoyl-sn-glycerol 3-phosphate  (cytosol)
   Genes: ACWM3M_RS19275

20. CDP-diacylglycerol synthetase (n-C14:1) (DASYN141), EC 2.7.7.41
   CTP + H+ + 1,2-ditetradec-7-enoyl-sn-glycerol 3-phosphate -> CDP-1,2-ditetradec-7-enoylglycerol + Diphosphate  (cytosol)

21. Phosphatidylglycerol synthase (n-C14:1) (PGSA141)
   CDP-1,2-ditetradec-7-enoylglycerol + Glycerol 3-phosphate -> CMP + H+ + Phosphatidylglycerophosphate (ditetradec-7-enoyl, n-C14:1)  (cytosol)

22. Phosphatidylglycerol phosphate phosphatase (n-C14:1) (PGPP141)
   H2O + Phosphatidylglycerophosphate (ditetradec-7-enoyl, n-C14:1) -> Phosphatidylglycerol (ditetradec-7-enoyl, n-C14:1) + Phosphate  (cytosol)
   Genes: ACWM3M_RS03805

23. Phosphatidate phosphatase (n-C14:1) (PAPA141)
   H2O + 1,2-ditetradec-7-enoyl-sn-glycerol 3-phosphate -> 1,2-Diacyl-sn-glycerol (ditetradec-7-enoyl, n-C14:1) + Phosphate  (cytosol)
   Genes: ACWM3M_RS03805

24. Diacylglycerol kinase (n-C14:1) (DAGK141)
   1,2-Diacyl-sn-glycerol (ditetradec-7-enoyl, n-C14:1) + ATP -> ADP + H+ + 1,2-ditetradec-7-enoyl-sn-glycerol 3-phosphate  (cytosol)
   Genes: ACWM3M_RS11500

25. Glycerol-3-phosphate acyltransferase (C16:0) (G3PAT160), EC 2.3.1.15
   Glycerol 3-phosphate + Palmitoyl-ACP (n-C16:0ACP) -> 1-hexadecanoyl-sn-glycerol 3-phosphate + Acyl carrier protein  (cytosol)

26. 1-hexadecanoyl-sn-glycerol 3-phosphate O-acyltransferase (n-C16:0) (AGPAT160), EC 2.3.1.51
   1-hexadecanoyl-sn-glycerol 3-phosphate + Palmitoyl-ACP (n-C16:0ACP) -> Acyl carrier protein + 1,2-dihexadecanoyl-sn-glycerol 3-phosphate  (cytosol)
   Genes: ACWM3M_RS30310 or ACWM3M_RS19275 or ACWM3M_RS27615

27. CDP-diacylglycerol synthetase (n-C16:0) (DASYN160), EC 2.7.7.41
   CTP + H+ + 1,2-dihexadecanoyl-sn-glycerol 3-phosphate -> CDP-1,2-dihexadecanoylglycerol + Diphosphate  (cytosol)
   Genes: ACWM3M_RS09480

28. CDPPT160
   CDP-1,2-dihexadecanoylglycerol + Myo-Inositol -> CMP + H+ + Phosphatidyl 1D myo inositol  (cytosol)
   Genes: pgsA

29. Phosphatidylglycerol synthase (n-C16:0) (PGSA160), EC 2.7.8.5
   CDP-1,2-dihexadecanoylglycerol + Glycerol 3-phosphate -> CMP + H+ + Phosphatidylglycerophosphate (dihexadecanoyl, n-C16:0)  (cytosol)
   Genes: clsA or pgsA

30. Phosphatidylglycerol phosphate phosphatase (n-C16:0) (PGPP160), EC 3.1.3.27
   H2O + Phosphatidylglycerophosphate (dihexadecanoyl, n-C16:0) -> Phosphatidylglycerol (dihexadecanoyl, n-C16:0) + Phosphate  (cytosol)
   Genes: ACWM3M_RS03805

31. Phosphatidylserine syntase (n-C16:0) (PSSA160), EC 2.7.8.8
   CDP-1,2-dihexadecanoylglycerol + L-Serine -> CMP + H+ + Phosphatidylserine (dihexadecanoyl, n-C16:0)  (cytosol)

32. Phosphatidylserine decarboxylase (n-C16:0) (PSD160), EC 4.1.1.65
   H+ + Phosphatidylserine (dihexadecanoyl, n-C16:0) -> CO2 + Phosphatidylethanolamine (dihexadecanoyl, n-C16:0)  (cytosol)

33. Phosphatidate phosphatase (n-C16:0) (PAPA160), EC 3.1.3.4
   H2O + 1,2-dihexadecanoyl-sn-glycerol 3-phosphate -> 1,2-Diacyl-sn-glycerol (dihexadecanoyl, n-C16:0) + Phosphate  (cytosol)
   Genes: ACWM3M_RS10270 or ACWM3M_RS03805

34. Diacylglycerol kinase (n-C16:0) (DAGK160), EC 2.7.1.107
   1,2-Diacyl-sn-glycerol (dihexadecanoyl, n-C16:0) + ATP -> ADP + H+ + 1,2-dihexadecanoyl-sn-glycerol 3-phosphate  (cytosol)
   Genes: ACWM3M_RS11500 or ACWM3M_RS10385

35. Glycerol-3-phosphate acyltransferase (C16:1) (G3PAT161), EC 2.3.1.15
   Glycerol 3-phosphate + Cis-hexadec-9-enoyl-[acyl-carrier protein] (n-C16:1) -> 1-hexadec-9-enoyl-sn-glycerol 3-phosphate + Acyl carrier protein  (cytosol)

36. 1-hexadec-7-enoyl-sn-glycerol 3-phosphate O-acyltransferase (n-C16:1) (AGPAT161), EC 2.3.1.51
   1-hexadec-9-enoyl-sn-glycerol 3-phosphate + Cis-hexadec-9-enoyl-[acyl-carrier protein] (n-C16:1) -> Acyl carrier protein + 1,2-dihexadec-9-enoyl-sn-glycerol 3-phosphate  (cytosol)
   Genes: ACWM3M_RS19275 or ACWM3M_RS27615

37. CDP-diacylglycerol synthetase (n-C16:1) (DASYN161), EC 2.7.7.41
   CTP + H+ + 1,2-dihexadec-9-enoyl-sn-glycerol 3-phosphate -> CDP-1,2-dihexadec-9-enoylglycerol + Diphosphate  (cytosol)

38. Phosphatidylglycerol synthase (n-C16:1) (PGSA161), EC 2.7.8.5
   CDP-1,2-dihexadec-9-enoylglycerol + Glycerol 3-phosphate -> CMP + H+ + Phosphatidylglycerophosphate (dihexadec-9-enoyl, n-C16:1)  (cytosol)

39. Phosphatidylglycerol phosphate phosphatase (n-C16:1) (PGPP161), EC 3.1.3.27
   H2O + Phosphatidylglycerophosphate (dihexadec-9-enoyl, n-C16:1) -> Phosphatidylglycerol (dihexadec-9-enoyl, n-C16:1) + Phosphate  (cytosol)
   Genes: ACWM3M_RS03805

40. Phosphatidate phosphatase (n-C16:1) (PAPA161)
   H2O + 1,2-dihexadec-9-enoyl-sn-glycerol 3-phosphate -> 1,2-Diacyl-sn-glycerol (dihexadec-9-enoyl, n-C16:1) + Phosphate  (cytosol)
   Genes: ACWM3M_RS03805

41. Diacylglycerol kinase (n-C16:1) (DAGK161)
   1,2-Diacyl-sn-glycerol (dihexadec-9-enoyl, n-C16:1) + ATP -> ADP + H+ + 1,2-dihexadec-9-enoyl-sn-glycerol 3-phosphate  (cytosol)
   Genes: ACWM3M_RS11500

42. Glycerol-3-phosphate acyltransferase (C18:1) (G3PAT181), EC 2.3.1.15
   Glycerol 3-phosphate + Cis-octadec-11-enoyl-[acyl-carrier protein] (n-C18:1) -> 1-octadec-11-enoyl-sn-glycerol 3-phosphate + Acyl carrier protein  (cytosol)

43. 1-octadec-7-enoyl-sn-glycerol 3-phosphate O-acyltransferase (n-C18:1) (AGPAT181), EC 2.3.1.51
   1-octadec-11-enoyl-sn-glycerol 3-phosphate + Cis-octadec-11-enoyl-[acyl-carrier protein] (n-C18:1) -> Acyl carrier protein + 1,2-dioctadec-11-enoyl-sn-glycerol 3-phosphate  (cytosol)
   Genes: ACWM3M_RS19275 or ACWM3M_RS27615

44. CDP-diacylglycerol synthetase (n-C18:1) (DASYN181), EC 2.7.7.41
   CTP + H+ + 1,2-dioctadec-11-enoyl-sn-glycerol 3-phosphate -> CDP-1,2-dioctadec-11-enoylglycerol + Diphosphate  (cytosol)

45. Phosphatidylglycerol synthase (n-C18:1) (PGSA181), EC 2.7.8.5
   CDP-1,2-dioctadec-11-enoylglycerol + Glycerol 3-phosphate -> CMP + H+ + Phosphatidylglycerophosphate (dioctadec-11-enoyl, n-C18:1)  (cytosol)

46. Phosphatidate phosphatase (n-C18:1) (PAPA181)
   H2O + 1,2-dioctadec-11-enoyl-sn-glycerol 3-phosphate -> 1,2-Diacyl-sn-glycerol (dioctadec-11-enoyl, n-C18:1) + Phosphate  (cytosol)
   Genes: ACWM3M_RS03805

47. Diacylglycerol kinase (n-C18:1) (DAGK181)
   1,2-Diacyl-sn-glycerol (dioctadec-11-enoyl, n-C18:1) + ATP -> ADP + H+ + 1,2-dioctadec-11-enoyl-sn-glycerol 3-phosphate  (cytosol)
   Genes: ACWM3M_RS11500

48. Glycerol-3-phosphate dehydrogenase (NAD) (G3PD1), EC 1.1.1.94
   Glycerol 3-phosphate + NAD+ <-> Dihydroxyacetone phosphate + H+ + NADH  (cytosol)
   Genes: ACWM3M_RS13525 or ACWM3M_RS03510 or ACWM3M_RS09775

49. Phosphatidylglycerol synthase (n-C18:0) (PGSA180), EC 2.7.8.5
   CDP-1,2-dioctadecanoylglycerol + Glycerol 3-phosphate -> CMP + H+ + Phosphatidylglycerophosphate (dioctadecanoyl, n-C18:0)  (cytosol)

50. Phosphatidylglycerol phosphate phosphatase (n-C18:0) (PGPP180), EC 3.1.3.27
   H2O + Phosphatidylglycerophosphate (dioctadecanoyl, n-C18:0) -> Phosphatidylglycerol (dioctadecanoyl, n-C18:0) + Phosphate  (cytosol)
   Genes: ACWM3M_RS03805

51. 2-acyl-glycerophospho-ethanolamine acyltransferase (n-C16:0) (2AGPEAT160), EC 2.3.1.40
   2-Acyl-sn-glycero-3-phosphoethanolamine (n-C16:0) + ATP + Hexadecanoate (n-C16:0) -> AMP + Phosphatidylethanolamine (dihexadecanoyl, n-C16:0) + Diphosphate  (cytosol)
   Genes: ACWM3M_RS02495 or ACWM3M_RS05105

52. Lysophospholipase L2 (2-acylglycerophosphoglycerol, n-C12:0) (LPLIPAL2G120)
   2-Acyl-sn-glycero-3-phosphoglycerol (n-C12:0) + H2O -> Dodecanoate (n-C12:0) + Glycerophosphoglycerol + H+  (cytosol)

53. 2-acyl-glycerophospho-ethanolamine acyltransferase (n-C12:0) (2AGPEAT120)
   2-Acyl-sn-glycero-3-phosphoethanolamine (n-C12:0) + ATP + Dodecanoate (n-C12:0) -> AMP + Phosphatidylethanolamine (didodecanoyl, n-C12:0) + Diphosphate  (cytosol)
   Genes: ACWM3M_RS02495 or ACWM3M_RS05105

54. 2-acyl-glycerophospho-glycerol acyltransferase (n-C12:0) (2AGPGAT120)
   2-Acyl-sn-glycero-3-phosphoglycerol (n-C12:0) + ATP + Dodecanoate (n-C12:0) -> AMP + Phosphatidylglycerol (didodecanoyl, n-C12:0) + Diphosphate  (cytosol)
   Genes: ACWM3M_RS02495 or ACWM3M_RS05105

55. Glycerophosphodiester phosphodiesterase (Glycerophosphoglycerol) (GPDDA4), EC 3.1.4.46
   Glycerophosphoglycerol + H2O -> Glycerol + Glycerol 3-phosphate + H+  (cytosol)
   Genes: ACWM3M_RS26390

56. Lysophospholipase L2 (2-acylglycerophosphoglycerol, n-C14:0) (LPLIPAL2G140)
   2-Acyl-sn-glycero-3-phosphoglycerol (n-C14:0) + H2O -> Glycerophosphoglycerol + H+ + Tetradecanoate (n-C14:0)  (cytosol)

57. 2-acyl-glycerophospho-ethanolamine acyltransferase (n-C14:0) (2AGPEAT140)
   2-Acyl-sn-glycero-3-phosphoethanolamine (n-C14:0) + ATP + Tetradecanoate (n-C14:0) -> AMP + Phosphatidylethanolamine (ditetradecanoyl, n-C14:0) + Diphosphate  (cytosol)
   Genes: ACWM3M_RS02495 or ACWM3M_RS05105

58. 2-acyl-glycerophospho-glycerol acyltransferase (n-C14:0) (2AGPGAT140)
   2-Acyl-sn-glycero-3-phosphoglycerol (n-C14:0) + ATP + Tetradecanoate (n-C14:0) -> AMP + Phosphatidylglycerol (ditetradecanoyl, n-C14:0) + Diphosphate  (cytosol)
   Genes: ACWM3M_RS02495 or ACWM3M_RS05105

59. Lysophospholipase L2 (2-acylglycerophosphoglycerol, n-C14:1) (LPLIPAL2G141)
   2-Acyl-sn-glycero-3-phosphoglycerol (n-C14:1) + H2O -> Glycerophosphoglycerol + H+ + Tetradecenoate (n-C14:1)  (cytosol)

60. 2-acyl-glycerophospho-ethanolamine acyltransferase (n-C14:1) (2AGPEAT141)
   2-Acyl-sn-glycero-3-phosphoethanolamine (n-C14:1) + ATP + Tetradecenoate (n-C14:1) -> AMP + Phosphatidylethanolamine (ditetradec-7-enoyl, n-C14:1) + Diphosphate  (cytosol)
   Genes: ACWM3M_RS02495 or ACWM3M_RS05105

61. 2-acyl-glycerophospho-glycerol acyltransferase (n-C14:1) (2AGPGAT141)
   2-Acyl-sn-glycero-3-phosphoglycerol (n-C14:1) + ATP + Tetradecenoate (n-C14:1) -> AMP + Phosphatidylglycerol (ditetradec-7-enoyl, n-C14:1) + Diphosphate  (cytosol)
   Genes: ACWM3M_RS02495 or ACWM3M_RS05105

62. Lysophospholipase L2 (2-acylglycerophosphoglycerol, n-C16:1) (LPLIPAL2G161)
   2-Acyl-sn-glycero-3-phosphoglycerol (n-C16:1) + H2O -> Glycerophosphoglycerol + H+ + Hexadecenoate (n-C16:1)  (cytosol)

63. 2-acyl-glycerophospho-ethanolamine acyltransferase (n-C16:1) (2AGPEAT161)
   2-Acyl-sn-glycero-3-phosphoethanolamine (n-C16:1) + ATP + Hexadecenoate (n-C16:1) -> AMP + Phosphatidylethanolamine (dihexadec-9enoyl, n-C16:1) + Diphosphate  (cytosol)
   Genes: ACWM3M_RS02495 or ACWM3M_RS05105

64. 2-acyl-glycerophospho-glycerol acyltransferase (n-C16:1) (2AGPGAT161)
   2-Acyl-sn-glycero-3-phosphoglycerol (n-C16:1) + ATP + Hexadecenoate (n-C16:1) -> AMP + Phosphatidylglycerol (dihexadec-9-enoyl, n-C16:1) + Diphosphate  (cytosol)
   Genes: ACWM3M_RS02495 or ACWM3M_RS05105

65. Lysophospholipase L2 (2-acylglycerophosphoglycerol, n-C18:1) (LPLIPAL2G181)
   2-Acyl-sn-glycero-3-phosphoglycerol (n-C18:1) + H2O -> Glycerophosphoglycerol + H+ + Octadecenoate (n-C18:1)  (cytosol)

66. 2-acyl-glycerophospho-ethanolamine acyltransferase (n-C18:1) (2AGPEAT181)
   2-Acyl-sn-glycero-3-phosphoethanolamine (n-C18:1) + ATP + Octadecenoate (n-C18:1) -> AMP + Phosphatidylethanolamine (dioctadec-11-enoyl, n-C18:1) + Diphosphate  (cytosol)
   Genes: ACWM3M_RS02495 or ACWM3M_RS05105

67. 2-acyl-glycerophospho-glycerol acyltransferase (n-C18:1) (2AGPGAT181)
   2-Acyl-sn-glycero-3-phosphoglycerol (n-C18:1) + ATP + Octadecenoate (n-C18:1) -> AMP + Phosphatidylglycerol (dioctadec-11-enoyl, n-C18:1) + Diphosphate  (cytosol)
   Genes: ACWM3M_RS02495 or ACWM3M_RS05105

68. Phosphatidate phosphatase (periplasmic, n-C12:0) (PAPA120pp)
   H2O + 1,2-didodecanoyl-sn-glycerol 3-phosphate -> 1,2-Diacyl-sn-glycerol (didodecanoyl, n-C12:0) + Phosphate  (periplasm)
   Genes: ACWM3M_RS03805

69. Phosphatidate phosphatase (periplasmic, n-C14:0) (PAPA140pp)
   H2O + 1,2-ditetradecanoyl-sn-glycerol 3-phosphate -> 1,2-Diacyl-sn-glycerol (ditetradecanoyl, n-C14:0) + Phosphate  (periplasm)
   Genes: ACWM3M_RS03805

70. Phosphatidate phosphatase (periplasmic, n-C14:1) (PAPA141pp)
   H2O + 1,2-ditetradec-7-enoyl-sn-glycerol 3-phosphate -> 1,2-Diacyl-sn-glycerol (ditetradec-7-enoyl, n-C14:1) + Phosphate  (periplasm)
   Genes: ACWM3M_RS03805

71. Phosphatidate phosphatase (periplasmic, n-C16:1) (PAPA161pp)
   H2O + 1,2-dihexadec-9-enoyl-sn-glycerol 3-phosphate -> 1,2-Diacyl-sn-glycerol (dihexadec-9-enoyl, n-C16:1) + Phosphate  (periplasm)
   Genes: ACWM3M_RS03805

72. Phosphatidate phosphatase (periplasmic, n-C18:1) (PAPA181pp)
   H2O + 1,2-dioctadec-11-enoyl-sn-glycerol 3-phosphate -> 1,2-Diacyl-sn-glycerol (dioctadec-11-enoyl, n-C18:1) + Phosphate  (periplasm)
   Genes: ACWM3M_RS03805

73. Phosphatidylglycerol phosphate phosphatase (periplasm, n-C14:0) (PGPP120pp), EC 3.1.3.27
   H2O + Phosphatidylglycerophosphate (didodecanoyl, n-C12:0) -> Phosphatidylglycerol (didodecanoyl, n-C12:0) + Phosphate  (periplasm)
   Genes: ACWM3M_RS03805

74. Phospholipase A1 (phosphatidylglycerol, n-C12:0) (periplasm) (PLIPA1G120pp)
   H2O + Phosphatidylglycerol (didodecanoyl, n-C12:0) -> 2-Acyl-sn-glycero-3-phosphoglycerol (n-C12:0) + Dodecanoate (n-C12:0) + H+  (periplasm)

75. Phosphatidylglycerol phosphate phosphatase (periplasm, n-C16:0) (PGPP160pp), EC 3.1.3.27
   H2O + Phosphatidylglycerophosphate (dihexadecanoyl, n-C16:0) -> Phosphatidylglycerol (dihexadecanoyl, n-C16:0) + Phosphate  (periplasm)
   Genes: ACWM3M_RS03805

76. Cardiolipin synthase (periplasmic, n-C16:0) (CLPNS160pp)
   2 Phosphatidylglycerol (dihexadecanoyl, n-C16:0) <-> Cardiolipin (tetrahexadecanoyl, n-C16:0) + Glycerol  (periplasm)
   Genes: ACWM3M_RS02065

77. Cardiolipin hydrolase (periplasm, n-C16:0) (CLPNH160pp)
   Cardiolipin (tetrahexadecanoyl, n-C16:0) + H2O -> H+ + 1,2-dihexadecanoyl-sn-glycerol 3-phosphate + Phosphatidylglycerol (dihexadecanoyl, n-C16:0)  (periplasm)

78. Phosphatidate phosphatase (periplasmic, n-C16:0) (PAPA160pp), EC 3.1.3.4
   H2O + 1,2-dihexadecanoyl-sn-glycerol 3-phosphate -> 1,2-Diacyl-sn-glycerol (dihexadecanoyl, n-C16:0) + Phosphate  (periplasm)
   Genes: ACWM3M_RS03805

79. Cardiolipin synthase (periplasmic, n-C18:0) (CLPNS180pp)
   2 Phosphatidylglycerol (dioctadecanoyl, n-C18:0) <-> Cardiolipin (tetraoctadecanoyl, n-C18:0) + Glycerol  (periplasm)
   Genes: ACWM3M_RS02065

80. Cardiolipin hydrolase (periplasm, n-C18:0) (CLPNH180pp)
   Cardiolipin (tetraoctadecanoyl, n-C18:0) + H2O -> H+ + 1,2-dioctadecanoyl-sn-glycerol 3-phosphate + Phosphatidylglycerol (dioctadecanoyl, n-C18:0)  (periplasm)

81. Phosphatidate phosphatase (periplasmic, n-C18:0) (PAPA180pp)
   H2O + 1,2-dioctadecanoyl-sn-glycerol 3-phosphate -> 1,2-Diacyl-sn-glycerol (dioctadecanoyl, n-C18:0) + Phosphate  (periplasm)
   Genes: ACWM3M_RS03805

82. Phosphatidylglycerol phosphate phosphatase (periplasm, n-C18:0) (PGPP180pp), EC 3.1.3.27
   H2O + Phosphatidylglycerophosphate (dioctadecanoyl, n-C18:0) -> Phosphatidylglycerol (dioctadecanoyl, n-C18:0) + Phosphate  (periplasm)
   Genes: ACWM3M_RS03805

83. Phosphatidylglycerol phosphate phosphatase (periplasm, n-C18:1) (PGPP181pp), EC 3.1.3.27
   H2O + Phosphatidylglycerophosphate (dioctadec-11-enoyl, n-C18:1) -> Phosphatidylglycerol (dioctadec-11-enoyl, n-C18:1) + Phosphate  (periplasm)
   Genes: ACWM3M_RS03805

84. Phospholipase A1 (phosphatidylglycerol, n-C18:1) (periplasm) (PLIPA1G181pp)
   H2O + Phosphatidylglycerol (dioctadec-11-enoyl, n-C18:1) -> 2-Acyl-sn-glycero-3-phosphoglycerol (n-C18:1) + H+ + Octadecenoate (n-C18:1)  (periplasm)

85. Phospholipase A1 (phosphatidylethanolamine, n-C12:0) (periplasm) (PLIPA1E120pp)
   H2O + Phosphatidylethanolamine (didodecanoyl, n-C12:0) -> 2-Acyl-sn-glycero-3-phosphoethanolamine (n-C12:0) + Dodecanoate (n-C12:0) + H+  (periplasm)

86. Phospholipase A1 (phosphatidylethanolamine, n-C14:0) (periplasm) (PLIPA1E140pp)
   H2O + Phosphatidylethanolamine (ditetradecanoyl, n-C14:0) -> 2-Acyl-sn-glycero-3-phosphoethanolamine (n-C14:0) + H+ + Tetradecanoate (n-C14:0)  (periplasm)

87. Phospholipase A1 (phosphatidylethanolamine, n-C14:1) (periplasm) (PLIPA1E141pp)
   H2O + Phosphatidylethanolamine (ditetradec-7-enoyl, n-C14:1) -> 2-Acyl-sn-glycero-3-phosphoethanolamine (n-C14:1) + H+ + Tetradecenoate (n-C14:1)  (periplasm)

88. Phospholipase A1 (phosphatidylethanolamine, n-C16:0) (periplasm) (PLIPA1E160pp), EC 3.1.1.32
   H2O + Phosphatidylethanolamine (dihexadecanoyl, n-C16:0) -> 2-Acyl-sn-glycero-3-phosphoethanolamine (n-C16:0) + H+ + Hexadecanoate (n-C16:0)  (periplasm)

89. Phospholipase A1 (phosphatidylethanolamine, n-C16:1) (periplasm) (PLIPA1E161pp)
   H2O + Phosphatidylethanolamine (dihexadec-9enoyl, n-C16:1) -> 2-Acyl-sn-glycero-3-phosphoethanolamine (n-C16:1) + H+ + Hexadecenoate (n-C16:1)  (periplasm)

90. Phospholipase A1 (phosphatidylethanolamine, n-C18:0) (periplasm) (PLIPA1E180pp), EC 3.1.1.32
   H2O + Phosphatidylethanolamine (dioctadecanoyl, n-C18:0) -> 2-Acyl-sn-glycero-3-phosphoethanolamine (n-C18:0) + H+ + Octadecanoate (n-C18:0)  (periplasm)

91. Phospholipase A1 (phosphatidylethanolamine, n-C18:1) (periplasm) (PLIPA1E181pp)
   H2O + Phosphatidylethanolamine (dioctadec-11-enoyl, n-C18:1) -> 2-Acyl-sn-glycero-3-phosphoethanolamine (n-C18:1) + H+ + Octadecenoate (n-C18:1)  (periplasm)

92. Phospholipase A1 (phosphatidylglycerol, n-C14:0) (periplasm) (PLIPA1G140pp)
   H2O + Phosphatidylglycerol (ditetradecanoyl, n-C14:0) -> 2-Acyl-sn-glycero-3-phosphoglycerol (n-C14:0) + H+ + Tetradecanoate (n-C14:0)  (periplasm)

93. Phospholipase A1 (phosphatidylglycerol, n-C14:1) (periplasm) (PLIPA1G141pp)
   H2O + Phosphatidylglycerol (ditetradec-7-enoyl, n-C14:1) -> 2-Acyl-sn-glycero-3-phosphoglycerol (n-C14:1) + H+ + Tetradecenoate (n-C14:1)  (periplasm)

94. Phospholipase A1 (phosphatidylglycerol, n-C16:1) (periplasm) (PLIPA1G161pp)
   H2O + Phosphatidylglycerol (dihexadec-9-enoyl, n-C16:1) -> 2-Acyl-sn-glycero-3-phosphoglycerol (n-C16:1) + H+ + Hexadecenoate (n-C16:1)  (periplasm)

95. Diacylglycerol kinase (n-C18:0) (DAGK180)
   1,2-Diacyl-sn-glycerol (dioctadecanoyl, n-C18:0) + ATP -> ADP + H+ + 1,2-dioctadecanoyl-sn-glycerol 3-phosphate  (cytosol)
   Genes: ACWM3M_RS11500

96. CDP-diacylglycerol synthetase (n-C18:0) (DASYN180), EC 2.7.7.41
   CTP + H+ + 1,2-dioctadecanoyl-sn-glycerol 3-phosphate -> CDP-1,2-dioctadecanoylglycerol + Diphosphate  (cytosol)

97. Phosphatidate phosphatase (n-C18:0) (PAPA180)
   H2O + 1,2-dioctadecanoyl-sn-glycerol 3-phosphate -> 1,2-Diacyl-sn-glycerol (dioctadecanoyl, n-C18:0) + Phosphate  (cytosol)
   Genes: ACWM3M_RS03805